Virion - Rotavirus - Opisthocomus hoazin (hoatzin)
KEGG pathway oha03271
Organism: Opisthocomus hoazin (hoatzin) (Eukaryotes > Animals > Birds > other Neoaves)
Genes are placed on KEGG's reference pathway by orthology. The organism may not use every step.
Class: Genetic Information Processing > Information processing in viruses

Genes
- ITGA2 (104337779): integrin alpha-2 [K06481]
- ITGB1 (104339016): integrin beta-1 [K05719]
